Pathway: Cysteine and methionine metabolism - Corynebacterium uberis
KEGG pathway cuw00270
Organism: Corynebacterium uberis (Prokaryotes > Bacteria > Actinomycetota > Corynebacterium)
Derived from the reference map by orthology, which does not show that the pathway is active here.
Only part of this genome's gene assignments is listed here.
Class: Metabolism > Amino acid metabolism

Cysteine and methionine are sulfur-containing amino acids. Cysteine is synthesized from serine through different pathways in different organism groups. In bacteria and plants, cysteine is converted from serine (via acetylserine) by transfer of hydrogen sulfide. In animals, methionine-derived homocysteine is used as sulfur source and its condensation product with serine (cystathionine) is converted to cysteine. Cysteine is metabolized to pyruvate in multiple routes. Methionine is an essential amino acid, which animals cannot synthesize. In bacteria and plants, methionine is synthesized from aspartate. S-Adenosylmethionine (SAM), synthesized from methionine and ATP, is a methyl group donor in many important transfer reactions including DNA methylation for regulation of gene expression. SAM may also be used to regenerate methionine in the methionine salvage pathway.

## Methionine biosynthesis, aspartate => homoserine => methionine (module M00017, complete in this genome)
(1) L-Aspartate => 4-Phospho-L-aspartate. ATP + L-Aspartate <=> ADP + 4-Phospho-L-aspartate (R00480, EC 2.7.2.4). Catalysed by aspartate kinase: LH390_00820.
(2) 4-Phospho-L-aspartate => L-Aspartate 4-semialdehyde. L-Aspartate 4-semialdehyde + Orthophosphate + NADP+ <=> 4-Phospho-L-aspartate + NADPH + H+ (R02291, EC 1.2.1.11). Catalysed by aspartate-semialdehyde dehydrogenase: LH390_00825.
(3) L-Aspartate 4-semialdehyde <=> L-Homoserine. L-Homoserine + NAD+ <=> L-Aspartate 4-semialdehyde + NADH + H+ (R01773, EC 1.1.1.3). Catalysed by homoserine dehydrogenase: LH390_04670. Alternatively: L-Homoserine + NADP+ <=> L-Aspartate 4-semialdehyde + NADPH + H+ (R01775, EC 1.1.1.3). Catalysed by homoserine dehydrogenase: LH390_04670.
(4) L-Homoserine <=> O-Succinyl-L-homoserine. Succinyl-CoA + L-Homoserine <=> CoA + O-Succinyl-L-homoserine (R01777, EC 2.3.1.46). Catalysed by homoserine O-acetyltransferase/O-succinyltransferase: LH390_02485.
(5) O-Succinyl-L-homoserine => L-Cystathionine. O-Succinyl-L-homoserine + L-Cysteine <=> L-Cystathionine + Succinate (R03260, EC 2.5.1.48). Catalysed by cystathionine gamma-synthase: LH390_08905.
(6) From the product of step 3: L-Homoserine => O-Phospho-L-homoserine. ATP + L-Homoserine <=> ADP + O-Phospho-L-homoserine (R01771, EC 2.7.1.39). Catalysed by homoserine kinase: thrB (LH390_04675).
(7) O-Phospho-L-homoserine => L-Cystathionine. Reaction R13363.
(8) L-Cystathionine => L-Homocysteine. L-Cystathionine + H2O <=> L-Homocysteine + Ammonia + Pyruvate (R01286, EC 4.4.1.13). Catalysed by cysteine-S-conjugate beta-lyase: LH390_08225.
(9) L-Homocysteine => L-Methionine. 5-Methyltetrahydropteroyltri-L-glutamate + L-Homocysteine <=> Tetrahydropteroyltri-L-glutamate + L-Methionine (R04405, EC 2.1.1.14). Catalysed by 5-methyltetrahydropteroyltriglutamate--homocysteine methyltransferase: metE (LH390_05995), LH390_07420.

## Cysteine biosynthesis, serine => cysteine (module M00021, complete in this genome)
(1) L-Serine <=> O-Acetyl-L-serine. L-Serine + Acetyl-CoA <=> O-Acetyl-L-serine + CoA (R00586, EC 2.3.1.30). Catalysed by serine O-acetyltransferase: cysE (LH390_09425).
(2) O-Acetyl-L-serine + Hydrogen sulfide => L-Cysteine. O-Acetyl-L-serine + Hydrogen sulfide <=> L-Cysteine + Acetate (R00897, EC 2.5.1.47). Catalysed by cysteine synthase: cysK (LH390_09420).

## Methionine degradation (module M00035, partly present)
(1) L-Methionine => S-Adenosyl-L-methionine. Orthophosphate + Diphosphate + S-Adenosyl-L-methionine <=> ATP + L-Methionine + H2O (R00177, EC 2.5.1.6). Catalysed by S-adenosylmethionine synthetase: metK (LH390_06195).
(2) S-Adenosyl-L-methionine => S-Adenosyl-L-homocysteine. Reaction R04858.
(3) S-Adenosyl-L-homocysteine => L-Homocysteine. S-Adenosyl-L-homocysteine + H2O <=> Adenosine + L-Homocysteine (R00192, EC 3.13.2.1). Catalysed by adenosylhomocysteinase: ahcY (LH390_02785).
(4) L-Serine + L-Homocysteine => L-Cystathionine. Reaction R01290.

## Further reactions
* S-Adenosylmethioninamine => 5'-Methylthioadenosine. S-Adenosylmethioninamine + Putrescine <=> 5'-Methylthioadenosine + Spermidine (R01920, EC 2.5.1.16). Catalysed by spermidine synthase: LH390_10100.
* 5'-Methylthioadenosine => 5-Methylthio-D-ribose. 5'-Methylthioadenosine + H2O <=> Adenine + 5-Methylthio-D-ribose (R01401, EC 3.2.2.9). Catalysed by adenosylhomocysteine nucleosidase: LH390_10565.
* 5'-Methylthioadenosine => S-Methyl-5-thio-D-ribose 1-phosphate. 5'-Methylthioadenosine + Orthophosphate <=> Adenine + S-Methyl-5-thio-D-ribose 1-phosphate (R01402, EC 2.4.2.28). Catalysed by purine-nucleoside/S-methyl-5'-thioadenosine phosphorylase / adenosine deaminase: pgeF (LH390_07585).
* S-Adenosyl-L-homocysteine => S-Ribosyl-L-homocysteine. S-Adenosyl-L-homocysteine + H2O <=> S-Ribosyl-L-homocysteine + Adenine (R00194, EC 3.2.2.9). Catalysed by adenosylhomocysteine nucleosidase: LH390_10565.
* Methanethiol => L-Methionine. O-Acetyl-L-homoserine + Methanethiol <=> L-Methionine + Acetate (R00651, EC 2.5.1.49). Catalysed by O-acetylhomoserine (thiol)-lyase: LH390_02490.
* L-Homoserine => O-Acetyl-L-homoserine. Acetyl-CoA + L-Homoserine <=> CoA + O-Acetyl-L-homoserine (R01776, EC 2.3.1.31). Catalysed by homoserine O-acetyltransferase/O-succinyltransferase: LH390_02485.
* O-Acetyl-L-homoserine => L-Homocysteine. O-Acetyl-L-homoserine + Hydrogen sulfide <=> L-Homocysteine + Acetate (R01287, EC 2.5.1.49). Catalysed by O-acetylhomoserine (thiol)-lyase: LH390_02490.
* O-Acetyl-L-homoserine => L-Homocysteine. O-Acetyl-L-homoserine + Thiosulfate + Thioredoxin + H+ <=> L-Homocysteine + Sulfite + Thioredoxin disulfide + Acetate (R02026). Catalysed by cystathionine gamma-synthase: LH390_08905; O-acetylhomoserine (thiol)-lyase: LH390_02490.
* O-Acetyl-L-homoserine => L-Cystathionine. O-Acetyl-L-homoserine + L-Cysteine <=> L-Cystathionine + Acetate (R03217, EC 2.5.1.48). Catalysed by cystathionine gamma-synthase: LH390_08905.
* O-Succinyl-L-homoserine => 2-Oxobutanoate. O-Succinyl-L-homoserine + H2O <=> 2-Oxobutanoate + Succinate + Ammonia (R00999, EC 2.5.1.48). Catalysed by cystathionine gamma-synthase: LH390_08905.
* 2-Oxobutanoate <=> (S)-2-Aminobutanoate. (S)-2-Aminobutanoate + 2-Oxoglutarate <=> 2-Oxobutanoate + L-Glutamate (R10991, EC 2.6.1.42). Catalysed by branched-chain amino acid aminotransferase: LH390_07800.
* O-Succinyl-L-homoserine => L-Homocysteine. O-Succinyl-L-homoserine + Hydrogen sulfide <=> L-Homocysteine + Succinate (R01288, EC 2.5.1.48). Catalysed by cystathionine gamma-synthase: LH390_08905.
* L-Cysteine <=> Pyruvate. L-Cysteine + H2O <=> Hydrogen sulfide + Pyruvate + Ammonia (R00782, EC 4.4.1.13). Catalysed by cysteine-S-conjugate beta-lyase: LH390_08225.
* Mercaptopyruvate => 3-Mercaptolactate. 3-Mercaptolactate + NAD+ <=> Mercaptopyruvate + NADH + H+ (R03104, EC 1.1.1.27). Catalysed by L-lactate dehydrogenase: LH390_11005.
* Mercaptopyruvate => Pyruvate. Mercaptopyruvate + Thioredoxin <=> Hydrogen sulfide + Pyruvate + Thioredoxin disulfide (R03105, EC 2.8.1.2). Catalysed by thiosulfate/3-mercaptopyruvate sulfurtransferase: LH390_02655, LH390_05525, LH390_10470.
* L-Cystine => Thiocysteine. L-Cystine + H2O <=> Pyruvate + Ammonia + Thiocysteine (R02408, EC 4.4.1.13). Catalysed by cysteine-S-conjugate beta-lyase: LH390_08225.
* L-Serine => Dehydroalanine. L-Serine <=> Dehydroalanine + H2O (R00590, EC 4.3.1.17). Catalysed by L-serine dehydratase: LH390_06355.
* O-Phospho-L-serine <=> 3-Phosphonooxypyruvate. O-Phospho-L-serine + 2-Oxoglutarate <=> 3-Phosphonooxypyruvate + L-Glutamate (R04173, EC 2.6.1.52). Catalysed by phosphoserine aminotransferase: serC (LH390_03170).
* 3-Phosphonooxypyruvate <=> 3-Phospho-D-glycerate. 3-Phospho-D-glycerate + NAD+ <=> 3-Phosphonooxypyruvate + NADH + H+ (R01513, EC 1.1.1.95). Catalysed by D-3-phosphoglycerate dehydrogenase / 2-oxoglutarate reductase: serA (LH390_05075).
* O-Phospho-L-serine => L-Cysteine. O-Phospho-L-serine + Hydrogen sulfide <=> L-Cysteine + Orthophosphate (R07274, EC 2.5.1.47). Catalysed by cysteine synthase: cysK.
* (2R)-3-Sulfolactate <=> 3-Sulfopyruvate. (2R)-3-Sulfolactate + NAD+ <=> 3-Sulfopyruvate + NADH + H+ (R07136, EC 1.1.1.37). Catalysed by malate dehydrogenase: LH390_08595.

## Modules complete in this genome
* Cysteine biosynthesis, serine => cysteine (M00021)
* Methionine biosynthesis, aspartate => homoserine => methionine (M00017)
